Organism: Pseudoxanthomonas wuyuanensis. Proteins placed by automatic annotation (unreviewed entries).

Sub-pathway: 2-dehydro-3-deoxy-D-gluconate from pectin
Step 4 of 5: 5-dehydro-4-deoxy-D-glucuronate isomerase (EC 5.3.1.17). Genes: kduI (SAMN06296416_103172, A0A286D6G0)
  5-dehydro-4-deoxy-D-glucuronate = 3-deoxy-D-glycero-2,5-hexodiulosonate [RHEA:23896]

Pathway: pectin degradation (glycan metabolism) in Pseudoxanthomonas wuyuanensis.
